UDP-alpha-D-glucuronate biosynthesis in Affinirhizobium rhizoryzae

Class: Nucleotide-sugar biosynthesis. Proteins placed by automatic annotation (unreviewed entries).

Sub-pathway: UDP-alpha-D-glucuronate from UDP-alpha-D-glucose
Step 1 of 1: UDP-glucose 6-dehydrogenase (EC 1.1.1.22). Genes: GGQ72_002248 (A0A7W6LG33), GGQ72_004333 (A0A7W6PU19)
  UDP-alpha-D-glucose + 2 NAD(+) + H2O = UDP-alpha-D-glucuronate + 2 NADH + 3 H(+) [RHEA:23596]
